Organism: Edwardsiella tarda ATCC 23685
Category: Metabolite Pathway / Metabolic
Propagated by homology from SMP0002091

Summary
Methylglyoxal, also known as pyruvaldehyde, is a cytotoxic compound derived from pyruvic acid. In E. coli, there are at least eight pathways that are responsible for the detoxification of methylglyoxal. The first reaction in this pathway is the reversible reduction of pyruvaldehyde to hydroxyacetone, along with the cofactor NADPH, catalyzed by an uncharacterized protein encoded by the yghZ gene, now known to be L-glyceraldehyde 3-phosphate reductase. Following this, hydroxyacetone is oxidized into (S)-propane-1,2-diol by the glycerol dehydrogenase enzyme, using NAD as a cofactor. Finally, (S)-propane-1,2-diol is transported into the periplasmic space.

Compounds and other labels in the diagram
(S)-Propane-1,2-diol; Hydrogen Ion; Hydroxyacetone; L-Threonine; NAD; NADH; NADP; NADPH; Protein; Pyruvaldehyde

Pathway: Methylglyoxal Degradation III (SMP0532582)